Myo-inositol biosynthesis in Nicator chloris

Class: Polyol metabolism. Proteins placed by automatic annotation (unreviewed entries).

Sub-pathway: myo-inositol from D-glucose 6-phosphate
Step 1 of 2: inositol-3-phosphate synthase (EC 5.5.1.4). Genes: Isyna1a (NICCHL_R14158, A0A852HH54)
  D-glucose 6-phosphate = 1D-myo-inositol 3-phosphate [RHEA:10716]
Step 2 of 2: inositol-phosphate phosphatase (EC 3.1.3.25). Genes: Impa2 (NICCHL_R11598, A0A852HKF1)
  a myo-inositol phosphate + H2O = myo-inositol + phosphate [RHEA:24056]

Not placed at a step:
Other members. Genes: Impa1 (NICCHL_R01919, A0A852HCR8)
